Organism: Solanum tuberosum
Source: MapMan bin assignment (PLAZA 5.0)

Genes assigned to this bin (1):
- PGSC0003DMG400022409

MapMan bin: Coenzyme metabolism > FMN/FAD biosynthesis > riboflavin kinase
Identifier: 7.10.9
Parent bin: Coenzyme metabolism > FMN/FAD biosynthesis
